Gut microbiome atlas model msp_0395: genome-scale metabolic model of Brachyspira sp. CAG:700 (metagenomic species pangenome msp_0395)
An automatically built model of a metagenomic species pangenome from the Human Gut Microbiome Atlas. It has no gene rules.

The model has 1586 reactions, 1548 metabolites and 0 genes. Metabolites by compartment: cytosol 1396, boundary 151, extracellularC 1.
The model file names no subsystems; reactions are grouped by the subsystem or pathway that their identifiers have in BiGG, VMH, KEGG or MetaCyc, so a group may be only a fragment of its pathway.

Subsystems (reactions, genes):
- Reactions with no subsystem: 484, 0
- Transport: 162, 0
- Exchange and demand reactions: 141, 0
- Purine metabolism: 62, 0
- Fatty acid biosynthesis: 36, 0
- Pyrimidine metabolism: 35, 0
- Amino sugar and nucleotide sugar metabolism: 26, 0
- Glycolysis / Gluconeogenesis: 23, 0
- Cysteine and methionine metabolism: 23, 0
- Starch and sucrose metabolism: 21, 0
- Porphyrin and chlorophyll metabolism: 20, 0
- Galactose metabolism: 18, 0
- Phenylalanine, tyrosine and tryptophan biosynthesis: 18, 0
- Arginine and proline metabolism: 17, 0
- Terpenoid backbone biosynthesis: 17, 0
- Aminoacyl-tRNA biosynthesis: 17, 0
- Glycine, serine and threonine metabolism: 16, 0
- Nicotinate and nicotinamide metabolism: 15, 0
- Lipopolysaccharide biosynthesis: 15, 0
- Pantothenate and CoA biosynthesis: 13, 0
- Lysine biosynthesis: 13, 0
- Glycerolipid metabolism: 13, 0
- Fructose and mannose metabolism: 13, 0
- Pentose phosphate pathway: 13, 0
- Alanine, aspartate and glutamate metabolism: 12, 0
- Valine, leucine and isoleucine biosynthesis: 12, 0
- Pentose and glucuronate interconversions: 11, 0
- Thiamine metabolism: 11, 0
- One carbon pool by folate: 11, 0
- Histidine metabolism: 11, 0
- Fatty Acid Degradation: 10, 0
- Ubiquinone and other terpenoid-quinone biosynthesis: 10, 0
- Glycerophospholipid metabolism: 10, 0
- Drug metabolism - other enzymes: 10, 0
- Pyruvate metabolism: 9, 0
- Phenylalanine metabolism: 9, 0
- Propanoate metabolism: 9, 0
- Riboflavin metabolism: 8, 0
- Vitamin B6 metabolism: 8, 0
- Glutathione metabolism: 8, 0
- Citrate cycle (TCA cycle): 8, 0
- Butanoate metabolism: 8, 0
- Peptidoglycan biosynthesis: 8, 0
- Glyoxylate and dicarboxylate metabolism: 7, 0
- Folate biosynthesis: 6, 0
- Methane metabolism: 5, 0
- Streptomycin biosynthesis: 5, 0
- Inositol phosphate metabolism: 5, 0
- Aminobenzoate degradation: 5, 0
- Benzoate degradation: 5, 0
- Selenocompound metabolism: 5, 0
- Chloroalkane and chloroalkene degradation: 5, 0
- Nitrogen metabolism: 4, 0
- beta-Alanine metabolism: 4, 0
- Sulfur metabolism: 4, 0
- Cyanoamino acid metabolism: 4, 0
- Primary bile acid biosynthesis: 4, 0
- Phenylpropanoid biosynthesis: 4, 0
- Sphingolipid metabolism: 4, 0
- Chlorocyclohexane and chlorobenzene degradation: 4, 0
- Taurine and hypotaurine metabolism: 3, 0
- D-Glutamine and D-glutamate metabolism: 3, 0
- Synthesis and degradation of ketone bodies: 3, 0
- Tryptophan metabolism: 3, 0
- Tyrosine metabolism: 3, 0
- Lysine degradation: 3, 0
- Arachidonic acid metabolism: 3, 0
- alpha-Linolenic acid metabolism: 3, 0
- Nitrotoluene degradation: 3, 0
- D-Alanine metabolism: 2, 0
- Steroid biosynthesis: 2, 0
- Carbon fixation in photosynthetic organisms: 2, 0
- Biotin metabolism: 2, 0
- Valine, leucine and isoleucine degradation: 2, 0
- Butirosin and neomycin biosynthesis: 2, 0
- Biosynthesis of vancomycin group antibiotics: 2, 0
- Naphthalene degradation: 2, 0
- adenosylcobalamin biosynthesis II (aerobic): 2, 0
- Ascorbate and aldarate metabolism: 2, 0
- (aminomethyl)phosphonate degradation: 1, 0
- superoxide radicals degradation: 1, 0
- glucose and glucose-1-phosphate degradation: 1, 0
- S-methyl-5-thio-alpha-D-ribose 1-phosphate degradation II: 1, 0
- glycerol degradation V: 1, 0
- choline-O-sulfate degradation: 1, 0
- Fatty acid elongation: 1, 0
- superpathway of (Kdo)2-lipid A biosynthesis: 1, 0
- succinoglycan biosynthesis: 1, 0
- D-arabinose degradation II: 1, 0
- sedoheptulose bisphosphate bypass: 1, 0
- L-lysine biosynthesis I: 1, 0
- glycocholate metabolism (bacteria): 1, 0
- Penicillin and cephalosporin biosynthesis: 1, 0
- methylglyoxal degradation VI: 1, 0
- L-cysteine degradation III: 1, 0
- superpathway of seleno-compound metabolism: 1, 0
- arachidonate metabolites biosynthesis: 1, 0
- D-Arginine and D-ornithine metabolism: 1, 0
- lactose degradation II: 1, 0
- Caprolactam degradation: 1, 0
- poly(ribitol phosphate) wall teichoic acid biosynthesis I (B. subtilis): 1, 0
- acetyl-CoA fermentation to butanoate II: 1, 0
- superpathway of ergosterol biosynthesis I: 1, 0
- Biosynthesis of ansamycins: 1, 0
- Bisphenol degradation: 1, 0
- colanic acid building blocks biosynthesis: 1, 0
- long-chain fatty acid activation: 1, 0
- hydrogen oxidation II (aerobic, NAD): 1, 0
- N-Glycan biosynthesis: 1, 0
- Ether lipid metabolism: 1, 0
- Glycosphingolipid biosynthesis - ganglio series: 1, 0
- hydrogen oxidation III (anaerobic, NADP): 1, 0
- UREA CYCLE: 1, 0
- vancomycin resistance I: 1, 0
- Biosynthesis of unsaturated fatty acids: 1, 0
- superpathway of fatty acid biosynthesis II (plant): 1, 0
- superpathway of branched chain amino acid biosynthesis: 1, 0
- superpathway of phospholipid biosynthesis I (bacteria): 1, 0
- Drug metabolism - cytochrome P450: 1, 0
- Phosphonate and phosphinate metabolism: 1, 0
- sulfide oxidation III (persulfide dioxygenase): 1, 0
- ketogluconate metabolism: 1, 0
- ATP biosynthesis: 1, 0
- L-leucine degradation I: 1, 0

Biomass reaction Biomass_Bacteria: 54.613 H2O + 59.98 ATP + 0.001787 NAD + 4.5e-05 NADH + 0.000335 NADPH + 0.000112 NADP + 0.000168 CoA + 0.01128 NH3 + 0.000223 FAD + 0.000223 Pyridoxal phosphate + 0.000223 S-Adenosyl-L-methionine + 0.000279 Acetyl-CoA + 0.2557 L-Glutamate + 0.000223 Heme + 0.003008 Mn2+ + 0.5953 Glycine + 0.003008 Zn2+ + 0.4991 L-Alanine + 0.2091 GTP + 0.3334 L-Lysine + 0.2342 L-Aspartate + 0.000223 GSH + 0.00376 Sulfate + 0.2874 L-Arginine + 0.1298 CTP + 0.2557 L-Glutamine + 0.2097 L-Serine + 0.000223 TPP + 0.003008 Cu2+ + 0.1493 L-Methionine + 0.1401 UTP + 0.004512 Ca2+ + 0.05523 L-Tryptophan + 0.18 L-Phenylalanine + 0.134 L-Tyrosine + 3.1e-05 Malonyl-CoA + 9.8e-05 Succinyl-CoA + 0.08899 L-Cysteine + 0.000223 Tetrahydrofolate + 0.004512 Cl- + 0.4378 L-Leucine + 0.02481 dATP + 0.03327 Putrescine + 0.0921 L-Histidine + 0.000223 5-10-Methylenetetrahydrofolate + 0.2148 L-Proline + 0.2342 L-Asparagine + 0.003008 Co2+ + 0.4119 L-Valine + 0.2465 L-Threonine + 0.000223 10-Formyltetrahydrofolate + 0.000223 Chorismate + 0.000223 Riboflavin + 0.02561 dGTP + 0.007519 Mg + 0.006744 Spermidine + 0.2823 L-Isoleucine + 0.000223 5-Methyltetrahydrofolate + 0.02561 dCTP + 0.02481 TTP + 0.000223 Siroheme + 5.5e-05 Bactoprenyl diphosphate + 0.006767 Fe2+ + 0.006767 fe3 + 0.001345 two linked disacharide tripeptide murein units (uncrosslinked, middle of chain) + 0.000605 two disacharide linked murein units, tripeptide crosslinked tetrapeptide (A2pm->D-ala) (middle of chain) + 0.005381 two linked disacharide tetrapeptide murein units (uncrosslinked, middle of chain) + 0.005448 two disacharide linked murein units, tetrapeptide corsslinked tetrapeptide (A2pm->D-ala) (middle of chain) + 0.000673 three disacharide linked murein units (tetrapeptide crosslinked tetrapeptide (A2pm->D-ala) & tetrapeptide corsslinked tetrapeptide (A2pm->D-ala)) (middle of chain) => 59.81 ADP + 58.8062 Phosphate + 0.7498 PPi + 59.81 H+ + Biomass